One subsystem of Path2Models BMID000000141973, a genome-scale metabolic model of Rickettsia parkeri (strain Portsmouth): 1 reaction and 1 gene.
The model assigns no subsystems; reactions are grouped by the KEGG pathway of their KEGG reaction, so a group may be only a fragment of its pathway. Arrows are two-way because the pipeline did not curate directions.

1. dTDP-6-deoxy-L-talose:NADP+ 4-oxidoreductase, EC 1.1.1.133, 1.1.1.134
   H(+) + dTDP-4-dehydro-6-deoxy-L-mannose(2-) + NADPH <=> NADP(+) + dTDP-6-deoxy-beta-L-mannose  (intracellular)
   Genes: MC1_02580
   KEGG R02776, R02777

Subsystem: Polyketide sugar unit biosynthesis